MapMan bin: Lipid metabolism > glycerolipid biosynthesis > phosphatidylglycerol > phosphatidylglycerophosphate synthase (PGPS)
Species: Magnolia biondii
Database: MapMan bin assignment (PLAZA 5.0)
Identifier: 5.2.7.2
Parent bin: Lipid metabolism > glycerolipid biosynthesis > phosphatidylglycerol

Genes assigned to this bin (1):
- MBI14_g14543_MAGBIO
